Reactions with no subsystem in Algoriphagus marincola DSM 16067
Subsystem of EMBL GEMs Algoriphagus marincola DSM 16067, a genome-scale metabolic model of Algoriphagus marincola DSM 16067. It holds 15 reactions and 11 genes.

1. CYSS2, EC 2.5.1.47
   O-Acetyl-L-serine + Thiosulfate → Acetate + S-Sulfo-L-cysteine  (cytosol)
   Genes: WP_026945226.1

2. Cysteine transaminase irreversible, EC 2.6.1.3
   L-Glutamate + Mercaptopyruvate → 2-Oxoglutarate + L-Cysteine  (cytosol)

3. Cysteine lyase (nadph)
   L-Cysteine + H+ + NADPH → L-Alanine + Hydrogen sulfide + NADP+  (cytosol)
   Genes: WP_026947227.1

4. Biomass reaction
   0.000215957 10-Formyltetrahydrofolate + 0.497466 L-Alanine + 0.000215957 S-Adenosyl-L-methionine + 0.286451 L-Arginine + 0.233442 L-Asparagine + 0.233442 L-Aspartate + 52.4155 ATP + 0.00504062 Calcium + 0.00504062 Chloride + 0.000557809 CoA + 9.68419e-05 Co2+ + 0.129292 CTP + 0.000686609 Cu2+ + 0.0886878 L-Cysteine + 0.0253397 DATP + 0.0261638 DCTP + 0.0261638 DGTP + 0.0253397 DTTP + 0.000215957 FAD + 0.00650293 Fe2+ + 0.00756142 Fe3+ + 0.254849 L-Glutamine + 0.254849 L-Glutamate + 0.59329 Glycine + 0.208303 GTP + 47.0666 H2O + 0.0917461 L-Histidine + 0.281354 L-Isoleucine + 0.189029 Potassium + 0.436303 L-Leucine + 0.332324 L-Lysine + 0.148832 L-Methionine + 0.00840103 Magnesium + 0.000215957 5,10-Methylenetetrahydrofolate + 0.000669178 Mn2+ + 9.68419e-05 Menaquinol 8 + 0.00177318 NAD+ + 0.000432883 NADP+ + 0.179414 L-Phenylalanine + 0.214074 L-Proline + 0.000215957 Pyridoxal 5'-phosphate + 0.000215957 Riboflavin + 0.208977 L-Serine + 0.004201 Sulfate + 0.000215957 5,6,7,8-Tetrahydrofolate + 0.000215957 Thiamine diphosphate + 0.245675 L-Threonine + 0.0550478 L-Tryptophan + 0.133541 L-Tyrosine + 0.0968419 Undecaprenyl-diphospho-N-acetylmuramoyl-(N-acetylglucosamine)-L-ala-D-glu-meso-2,6-diaminopimeloyl-D-ala-D-ala + 0.139553 UTP + 0.409798 L-Valine + 0.000330231 Zinc → 52.2462 ADP + 52.2462 H+ + 52.242 Phosphate + 0.749462 Diphosphate  (cytosol)

5. Cystathionine b synthase
   L-Homocysteine + L-Serine → H2O + L Cystathionine  (cytosol)

6. Cystathionine g lyase
   H2O + L Cystathionine → 2-Oxobutanoate + L-Cysteine + Ammonium  (cytosol)
   Genes: WP_026945326.1

7. 3 hydroxyacyl CoA dehydratase  3 hydroxydodecanoyl CoA
   (S)-3-Hydroxydodecanoyl-CoA ⇌ H2O + Trans Dodec 2 enoyl CoA  (cytosol)

8. 3 hydroxyacyl CoA dehydrogenase  acetoacetyl CoA
   Acetoacetyl-CoA + H+ + NADH ⇌ NAD+ + S 3 Hydroxybutyryl CoA  (cytosol)
   Genes: WP_026945754.1 or WP_026946209.1

9. 3 hydroxyacyl CoA dehydratase  3 hydroxybutanoyl CoA
   S 3 Hydroxybutyryl CoA ⇌ Crotonoyl-CoA + H2O  (cytosol)

10. IMP cyclohydrolase, EC 3.5.4.10
   5-Formamido-1-(5-phospho-D-ribosyl)imidazole-4-carboxamide → H2O + IMP  (cytosol)
   Genes: WP_026947395.1

11. Nicotinate phosphoribosyltransferase
   Nicotinate D-ribonucleotide + Diphosphate ⇌ H+ + Nicotinate + 5-Phospho-alpha-D-ribose 1-diphosphate  (cytosol)
   Genes: WP_026946633.1

12. Phosphoglycerate kinase
   3-Phospho-D-glyceroyl phosphate + ADP ⇌ 3-Phospho-D-glycerate + ATP  (cytosol)
   Genes: WP_026945273.1

13. Phosphoglycerate mutase, EC 5.4.2.12
   3-Phospho-D-glycerate ⇌ D-Glycerate 2-phosphate  (cytosol)
   Genes: WP_026946286.1

14. PPGKr, EC 3.1.3.9
   D-Glucose 6-phosphate + H2O → D-Glucose + Phosphate  (cytosol)
   Genes: WP_026946468.1

15. Xylose isomerase, EC 5.3.1.5
   D-Fructose → D-Glucose  (cytosol)
   Genes: WP_026945835.1

Genes: WP_026947227.1, WP_026945226.1, WP_026945326.1, WP_026945754.1, WP_026946209.1, WP_026947395.1, WP_026946633.1, WP_026945273.1, WP_026946286.1, WP_026946468.1, WP_026945835.1